A KEGG organism pathway
Organism: Salinirubellus salinus (Prokaryotes > Archaea > Methanobacteriota > Salinirubellus)
The steps and any description are KEGG's general ones. This genome's genes are matched to them by orthology.

Reactions
* 3-Oxopropanoate => Acetyl-CoA. 3-Oxopropanoate + CoA + NAD+ <=> Acetyl-CoA + CO2 + NADH + H+ (R00705, EC 1.2.1.18, 1.2.1.27). Catalysed by malonate-semialdehyde dehydrogenase (acetylating) / methylmalonate-semialdehyde dehydrogenase: mmsA (N0B31_03705).
* 3-Oxopropanoate => Acetyl-CoA. 3-Oxopropanoate + CoA + NADP+ <=> Acetyl-CoA + CO2 + NADPH + H+ (R00706, EC 1.2.1.18). Catalysed by malonate-semialdehyde dehydrogenase (acetylating) / methylmalonate-semialdehyde dehydrogenase: mmsA.
* beta-Alanine <=> 3-Oxopropanoate. beta-Alanine + 2-Oxoglutarate <=> 3-Oxopropanoate + L-Glutamate (R00908, EC 2.6.1.19). Catalysed by 4-aminobutyrate aminotransferase: N0B31_08535, N0B31_14640.
* beta-Alanine => D-4'-Phosphopantothenate. ATP + (R)-4-Phosphopantoate + beta-Alanine <=> AMP + Diphosphate + D-4'-Phosphopantothenate (R09379, EC 6.3.2.36). Catalysed by 4-phosphopantoate---beta-alanine ligase: N0B31_01220.
* L-Aspartate => beta-Alanine. L-Aspartate <=> beta-Alanine + CO2 (R00489, EC 4.1.1.11). Catalysed by tyrosine decarboxylase / aspartate 1-decarboxylase: mfnA (N0B31_01285).
* 5,6-Dihydrouracil <=> 3-Ureidopropionate. 5,6-Dihydrouracil + H2O <=> 3-Ureidopropionate (R02269, EC 3.5.2.2). Catalysed by dihydropyrimidinase: N0B31_20370, N0B31_20455, N0B31_20470.
* 3-Ureidopropionate <=> beta-Alanine. 3-Ureidopropionate + H2O <=> beta-Alanine + CO2 + Ammonia (R00905, EC 3.5.1.6). Catalysed by beta-ureidopropionase / N-carbamoyl-L-amino-acid hydrolase: N0B31_00165, N0B31_21270.
* 3-Aminopropanal => beta-Alanine. 3-Aminopropanal + NAD+ + H2O <=> beta-Alanine + NADH + H+ (R00904, EC 1.2.1.3). Catalysed by aldehyde dehydrogenase (NAD+): N0B31_10970, N0B31_11960.
* 4-Aminobutyraldehyde => 4-Aminobutanoate. 4-Aminobutyraldehyde + NAD+ + H2O <=> 4-Aminobutanoate + NADH + H+ (R02549, EC 1.2.1.3). Catalysed by aldehyde dehydrogenase (NAD+): N0B31_10970, N0B31_11960.

The pathway described above: beta-Alanine metabolism - Salinirubellus salinus
KEGG pathway ssai00410
Class: Metabolism > Metabolism of other amino acids
